Urea degradation in Endozoicomonas elysicola

Class: Nitrogen metabolism. Proteins placed by automatic annotation (unreviewed entries).

Sub-pathway: CO(2) and NH(3) from urea (urease route)
Step 1 of 1: urease (EC 3.5.1.5). Genes: ureA (GV64_00895, A0A081K5Q7), ureB (GV64_00900, A0A081K5Q8), ureC (GV64_00905, A0A081K5Q9)
  urea + 2 H2O + H(+) = hydrogencarbonate + 2 NH4(+) [RHEA:20557]
